# A6I047
Organism: Rattus norvegicus (translated from human by orthology)
Modification: ubiquitination

Substrates and sites (the sources may list a subunit or partner of the modifying enzyme):
Crtc2: Lys212 [SIGNOR; PMID 17805301]